# Arginine biosynthesis - Danaus plexippus (monarch butterfly)
KEGG pathway dpl00220
Organism: Danaus plexippus (monarch butterfly) (Eukaryotes > Animals > Insects > Lepidoptera)
Genes are placed on KEGG's reference pathway by orthology. The organism may not use every step.
Class: Metabolism > Amino acid metabolism

Arginine biosynthesis, ornithine => arginine (module M00844, complete in this genome):
1) Carbamoyl phosphate + L-Ornithine => L-Citrulline. Carbamoyl phosphate + L-Ornithine <=> Orthophosphate + L-Citrulline (R01398, EC 2.1.3.3). Catalysed by ornithine carbamoyltransferase: KGM_206279.
2) L-Citrulline + L-Aspartate => N-(L-Arginino)succinate. ATP + L-Citrulline + L-Aspartate <=> AMP + Diphosphate + N-(L-Arginino)succinate (R01954, EC 6.3.4.5). Catalysed by argininosuccinate synthase: KGM_213077.
3) N-(L-Arginino)succinate => L-Arginine + Fumarate. N-(L-Arginino)succinate <=> Fumarate + L-Arginine (R01086, EC 4.3.2.1). Catalysed by argininosuccinate lyase: KGM_205080.

Ornithine-ammonia cycle (module M00978, partly present):
1) Ammonia => L-Glutamine. ATP + L-Glutamate + Ammonia <=> ADP + Orthophosphate + L-Glutamine (R00253, EC 6.3.1.2). Catalysed by glutamine synthetase: KGM_200911, KGM_207944, KGM_209637, KGM_209638.
2) L-Glutamine => Carbamoyl phosphate. 2 ATP + L-Glutamine + HCO3- + H2O <=> 2 ADP + Orthophosphate + L-Glutamate + Carbamoyl phosphate (R00575, EC 6.3.5.5). Catalysed by carbamoyl-phosphate synthase / aspartate carbamoyltransferase / dihydroorotase: KGM_205071B.
3) Carbamoyl phosphate => L-Citrulline. Reaction R01398 (KGM_206279), as in step 1 of module M00844.
4) L-Citrulline => N-(L-Arginino)succinate. Reaction R01954 (KGM_213077), as in step 2 of module M00844.
5) N-(L-Arginino)succinate => L-Arginine. Reaction R01086 (KGM_205080), as in step 3 of module M00844.
6) L-Arginine => CO2 + Ammonia. Reaction R13308. No gene is listed for this step.

Further reactions:
N-Acetylornithine => L-Ornithine. N-Acetylornithine + H2O <=> Acetate + L-Ornithine (R00669, EC 3.5.1.14). Catalysed by aminoacylase: KGM_205806, KGM_209240A, KGM_213685.
L-Arginine => L-Ornithine + Urea. L-Arginine + H2O <=> L-Ornithine + Urea (R00551, EC 3.5.3.1). Catalysed by arginase: KGM_204410.
L-Glutamate <=> Ammonia. L-Glutamate + NAD+ + H2O <=> 2-Oxoglutarate + Ammonia + NADH + H+ (R00243, EC 1.4.1.3). Catalysed by glutamate dehydrogenase (NAD(P)+): KGM_208377, KGM_211567.
L-Glutamate <=> Ammonia. L-Glutamate + NADP+ + H2O <=> 2-Oxoglutarate + Ammonia + NADPH + H+ (R00248, EC 1.4.1.3). Catalysed by glutamate dehydrogenase (NAD(P)+): KGM_208377, KGM_211567.
L-Arginine <=> L-Citrulline. 2 L-Arginine + 4 Oxygen + 3 NADPH + 3 H+ <=> 2 Nitric oxide + 2 L-Citrulline + 3 NADP+ + 4 H2O (R00557, EC 1.14.13.39). Catalysed by nitric-oxide synthase, brain: KGM_202094.
L-Glutamine => Ammonia. L-Glutamine + H2O <=> L-Glutamate + Ammonia (R00256, EC 3.5.1.2, 6.3.5.5). Catalysed by glutaminase: KGM_215624; carbamoyl-phosphate synthase / aspartate carbamoyltransferase / dihydroorotase: KGM_205071B.
2-Oxoglutarate => L-Glutamate. L-Alanine + 2-Oxoglutarate <=> Pyruvate + L-Glutamate (R00258, EC 2.6.1.2). Catalysed by alanine transaminase: KGM_201634, KGM_210346, KGM_210347, KGM_210350, KGM_212734.
2-Oxoglutarate => L-Glutamate. L-Aspartate + 2-Oxoglutarate <=> Oxaloacetate + L-Glutamate (R00355, EC 2.6.1.1). Catalysed by aspartate aminotransferase, cytoplasmic: KGM_202178; aspartate aminotransferase, mitochondrial: KGM_201323.

Compounds on the reference map, across all species:
CO2; Ammonia; L-Glutamate; 2-Oxoglutarate; L-Aspartate; L-Arginine; L-Glutamine; L-Ornithine; Urea; Fumarate; Carbamoyl phosphate; L-Citrulline; N-Acetylornithine; N-Acetyl-L-glutamate; Urea-1-carboxylate; N-Acetyl-L-glutamate 5-semialdehyde; N-(L-Arginino)succinate; N-Acetyl-L-glutamate 5-phosphate; N-Acetyl-L-citrulline; LysW-L-glutamate; LysW-L-glutamyl 5-phosphate; LysW-L-glutamate 5-semialdehyde; LysW-L-ornithine

Modules complete in this genome:
Arginine biosynthesis, ornithine => arginine (M00844)

Related pathways:
Citrate cycle (TCA cycle); Pyrimidine metabolism; Alanine, aspartate and glutamate metabolism; Arginine and proline metabolism; D-Amino acid metabolism; Nitrogen metabolism
